Pentose phosphate pathway in Echinicola strongylocentroti

Class: Carbohydrate degradation. Proteins placed by automatic annotation (unreviewed entries).

Sub-pathway: D-glyceraldehyde 3-phosphate and beta-D-fructose 6-phosphate from D-ribose 5-phosphate and D-xylulose 5-phosphate (non-oxidative stage)
Step 2 of 3: transaldolase (EC 2.2.1.2). Genes: fsa (DN752_18520, A0A2Z4IQZ4)
  D-sedoheptulose 7-phosphate + D-glyceraldehyde 3-phosphate = D-erythrose 4-phosphate + beta-D-fructose 6-phosphate [RHEA:17053]

Sub-pathway: D-ribulose 5-phosphate from D-glucose 6-phosphate (oxidative stage)
Step 1 of 3: glucose-6-phosphate dehydrogenase (NADP(+)) (EC 1.1.1.49); glucose-6-phosphate dehydrogenase [NAD(P)(+)] (EC 1.1.1.363). Genes: zwf (DN752_20660, A0A2Z4IR23)
  D-glucose 6-phosphate + NADP(+) = 6-phospho-D-glucono-1,5-lactone + NADPH + H(+) [RHEA:15841]
Step 2 of 3: 6-phosphogluconolactonase (EC 3.1.1.31). Genes: pgl (DN752_20665, A0A2Z4IP08)
  6-phospho-D-glucono-1,5-lactone + H2O = 6-phospho-D-gluconate + H(+) [RHEA:12556]
Step 3 of 3: phosphogluconate dehydrogenase (NADP(+)-dependent, decarboxylating) (EC 1.1.1.44). Genes: DN752_05550 (A0A2Z4IG08), DN752_08710 (A0A2Z4II55), DN752_20655 (A0A2Z4INK5)
  6-phospho-D-gluconate + NADP(+) = D-ribulose 5-phosphate + CO2 + NADPH [RHEA:10116]
